L-leucine biosynthesis in Morganella psychrotolerans

Class: Amino-acid biosynthesis. Proteins placed by automatic annotation (unreviewed entries).

Sub-pathway: L-leucine from 3-methyl-2-oxobutanoate
Step 2 of 4: 3-isopropylmalate dehydratase (EC 4.2.1.33). Genes: leuD (AYY18_08415, A0A1B8H7P6), leuC (AYY18_08420, A0A1B8H7P9)
  (2R,3S)-3-isopropylmalate = (2S)-2-isopropylmalate [RHEA:32287]
Step 3 of 4: 3-isopropylmalate dehydrogenase (EC 1.1.1.85). Genes: leuB (AYY18_08425, A0A1B8H7S4)
  (2R,3S)-3-isopropylmalate + NAD(+) = 4-methyl-2-oxopentanoate + CO2 + NADH [RHEA:32271]
Step 4 of 4: branched-chain-amino-acid transaminase (EC 2.6.1.42). Genes: ilvE (AYY18_17540, A0A1B8HRP6)
  L-valine + 2-oxoglutarate = 3-methyl-2-oxobutanoate + L-glutamate [RHEA:24813]
  L-leucine + 2-oxoglutarate = 4-methyl-2-oxopentanoate + L-glutamate [RHEA:18321]
  L-isoleucine + 2-oxoglutarate = (S)-3-methyl-2-oxopentanoate + L-glutamate [RHEA:24801]
